Coenzyme F420 biosynthesis in Micromonospora chaiyaphumensis

Class: Cofactor biosynthesis. Proteins placed by automatic annotation (unreviewed entries).

Member: phosphoenolpyruvate guanylyltransferase (EC 2.7.7.105). Genes: fbiD (GA0070214_110195, A0A1C4YYI6)
  phosphoenolpyruvate + GTP + H(+) = enolpyruvoyl-2-diphospho-5'-guanosine + diphosphate [RHEA:30519]
